A KEGG organism pathway
Organism: Francisella salimarina (Prokaryotes > Bacteria > other Gammaproteobacteria > Francisella)
The steps and any description are KEGG's general ones. This genome's genes are matched to them by orthology.

Reaction sequence 1 (genes listed for only part of it)
1) L-Aspartate => 4-Phospho-L-aspartate. ATP + L-Aspartate <=> ADP + 4-Phospho-L-aspartate (R00480, EC 2.7.2.4). Catalysed by aspartate kinase: KQR59_08825, lysC (KQR59_09120); bifunctional aspartokinase / homoserine dehydrogenase 1: thrA (KQR59_02595).
2) 4-Phospho-L-aspartate => L-Aspartate 4-semialdehyde. L-Aspartate 4-semialdehyde + Orthophosphate + NADP+ <=> 4-Phospho-L-aspartate + NADPH + H+ (R02291, EC 1.2.1.11). Catalysed by aspartate-semialdehyde dehydrogenase: asd (KQR59_02590).
3) L-Aspartate 4-semialdehyde => (2S,4S)-4-Hydroxy-2,3,4,5-tetrahydrodipicolinate. L-Aspartate 4-semialdehyde + Pyruvate <=> (2S,4S)-4-Hydroxy-2,3,4,5-tetrahydrodipicolinate + H2O (R10147, EC 4.3.3.7). Catalysed by 4-hydroxy-tetrahydrodipicolinate synthase: dapA (KQR59_09110).
4) (2S,4S)-4-Hydroxy-2,3,4,5-tetrahydrodipicolinate => 2,3,4,5-Tetrahydrodipicolinate. 2,3,4,5-Tetrahydrodipicolinate + NAD+ + H2O <=> (2S,4S)-4-Hydroxy-2,3,4,5-tetrahydrodipicolinate + NADH + H+ (R04198, EC 1.17.1.8). Catalysed by 4-hydroxy-tetrahydrodipicolinate reductase: KQR59_09115. Alternatively: 2,3,4,5-Tetrahydrodipicolinate + NADP+ + H2O <=> (2S,4S)-4-Hydroxy-2,3,4,5-tetrahydrodipicolinate + NADPH + H+ (R04199, EC 1.17.1.8). Catalysed by 4-hydroxy-tetrahydrodipicolinate reductase: KQR59_09115.
5) 2,3,4,5-Tetrahydrodipicolinate => N-Succinyl-2-L-amino-6-oxoheptanedioate. Succinyl-CoA + 2,3,4,5-Tetrahydrodipicolinate + H2O <=> CoA + N-Succinyl-2-L-amino-6-oxoheptanedioate (R04365, EC 2.3.1.117). Catalysed by 2,3,4,5-tetrahydropyridine-2,6-dicarboxylate N-succinyltransferase: KQR59_09105.
6) N-Succinyl-2-L-amino-6-oxoheptanedioate <=> N-Succinyl-LL-2,6-diaminoheptanedioate. Reaction R04475. No gene is listed for this step.
7) N-Succinyl-LL-2,6-diaminoheptanedioate => LL-2,6-Diaminoheptanedioate. Reaction R02734. No gene is listed for this step.
8) LL-2,6-Diaminoheptanedioate <=> meso-2,6-Diaminoheptanedioate. Reaction R02735. No gene is listed for this step.
9) meso-2,6-Diaminoheptanedioate => L-Lysine. meso-2,6-Diaminoheptanedioate <=> L-Lysine + CO2 (R00451, EC 4.1.1.20). Catalysed by diaminopimelate decarboxylase: lysA (KQR59_07940), KQR59_09100.

Further reactions
* meso-2,6-Diaminoheptanedioate => UDP-N-acetylmuramoyl-L-alanyl-gamma-D-glutamyl-meso-2,6-diaminopimelate. ATP + UDP-N-acetylmuramoyl-L-alanyl-D-glutamate + meso-2,6-Diaminoheptanedioate <=> ADP + Orthophosphate + UDP-N-acetylmuramoyl-L-alanyl-gamma-D-glutamyl-meso-2,6-diaminopimelate (R02788, EC 6.3.2.13). Catalysed by UDP-N-acetylmuramoyl-L-alanyl-D-glutamate--2,6-diaminopimelate ligase: KQR59_02570.
* UDP-N-acetylmuramoyl-L-alanyl-gamma-D-glutamyl-meso-2,6-diaminopimelate => UDP-N-acetylmuramoyl-L-alanyl-D-glutamyl-6-carboxy-L-lysyl-D-alanyl-D-alanine. ATP + UDP-N-acetylmuramoyl-L-alanyl-gamma-D-glutamyl-meso-2,6-diaminopimelate + D-Alanyl-D-alanine <=> ADP + Orthophosphate + UDP-N-acetylmuramoyl-L-alanyl-D-glutamyl-6-carboxy-L-lysyl-D-alanyl-D-alanine (R04617, EC 6.3.2.10). Catalysed by UDP-N-acetylmuramoyl-tripeptide--D-alanyl-D-alanine ligase: KQR59_02580.
* L-Homoserine <=> L-Aspartate 4-semialdehyde. L-Homoserine + NAD+ <=> L-Aspartate 4-semialdehyde + NADH + H+ (R01773, EC 1.1.1.3). Catalysed by bifunctional aspartokinase / homoserine dehydrogenase 1: thrA.
* L-Homoserine <=> L-Aspartate 4-semialdehyde. L-Homoserine + NADP+ <=> L-Aspartate 4-semialdehyde + NADPH + H+ (R01775, EC 1.1.1.3). Catalysed by bifunctional aspartokinase / homoserine dehydrogenase 1: thrA.

The pathway described above: Lysine biosynthesis - Francisella salimarina
KEGG pathway fsr00300
Class: Metabolism > Amino acid metabolism
